16S rRNA modification in Thermaerobacter marianensis DSM 12885

Genome GCF_000184705.1 (Clostridia); 10 of 16 orthologous groups present.

- RsmA, 16S rRNA A1518 and A1519 N6-dimethyltransferase RsmA/KsgA/DIM1 (COG0030; EC 2.1.1.182): TMAR_RS00495 (WP_242822405.1, 330 aa)
  adenosine(1518)/adenosine(1519) in 16S rRNA + 4 S-adenosyl-L-methionine = N(6)-dimethyladenosine(1518)/N(6)-dimethyladenosine(1519) in 16S rRNA + 4 S-adenosyl-L-homocysteine + 4 H(+)
- RsmB, 16S rRNA C967 or C1407 C5-methylase, RsmB/RsmF family (COG0144; EC 2.1.1.176): TMAR_RS04720 (WP_242822462.1, 531 aa), TMAR_RS09590 (WP_013496311.1, 497 aa)
  cytidine(967) in 16S rRNA + S-adenosyl-L-methionine = 5-methylcytidine(967) in 16S rRNA + S-adenosyl-L-homocysteine + H(+)
- RsmD, 16S rRNA G966 N2-methylase RsmD (COG0742; EC 2.1.1.171): TMAR_RS04785 (WP_013495352.1, 199 aa)
  guanosine(966) in 16S rRNA + S-adenosyl-L-methionine = N(2)-methylguanosine(966) in 16S rRNA + S-adenosyl-L-homocysteine + H(+)
- RsmE, 16S rRNA U1498 N3-methylase RsmE (COG1385; EC 2.1.1.193): TMAR_RS10865 (WP_013496562.1, 252 aa)
  uridine(1498) in 16S rRNA + S-adenosyl-L-methionine = N(3)-methyluridine(1498) in 16S rRNA + S-adenosyl-L-homocysteine + H(+)
- RsmG, 16S rRNA G527 N7-methylase RsmG (COG0357; EC 2.1.1.170): TMAR_RS11885 (WP_013496741.1, 250 aa)
  guanosine(527) in 16S rRNA + S-adenosyl-L-methionine = N(7)-methylguanosine(527) in 16S rRNA + S-adenosyl-L-homocysteine
- RmsH, 16S rRNA C1402 N4-methylase RsmH (COG0275; EC 2.1.1.199): TMAR_RS04425 (WP_242822457.1, 296 aa)
  cytidine(1402) in 16S rRNA + S-adenosyl-L-methionine = N(4)-methylcytidine(1402) in 16S rRNA + S-adenosyl-L-homocysteine + H(+)
- RsmI, 16S rRNA C1402 (ribose-2'-O) methylase RsmI (COG0313; EC 2.1.1.198): TMAR_RS00475 (WP_013494512.1, 431 aa)
  cytidine(1402) in 16S rRNA + S-adenosyl-L-methionine = 2'-O-methylcytidine(1402) in 16S rRNA + S-adenosyl-L-homocysteine + H(+)
- RimM, 16S rRNA maturation factor RimM (COG0806): TMAR_RS04915 (WP_013495378.1, 167 aa)
- RsuA, 16S rRNA U516 or 23S rRNA U2605 pseudouridylate synthase RsuA (COG1187; EC 5.4.99.19): TMAR_RS05725 (WP_013495540.1, 320 aa)
  uridine(516) in 16S rRNA = pseudouridine(516) in 16S rRNA
- YbeY, 16S rRNA maturation RNase YbeY (COG0319): TMAR_RS10805 (WP_013496550.1, 173 aa)
Not found in this genome: RsmC (COG2813), IMP4 (COG2136), Nop10 (COG2260), Tsr3 (COG2042), GAR1 (COG3277), RlmE (COG0293)
